Folate biosynthesis in Erysipelothrix larvae LV19
Subsystem of EMBL GEMs Erysipelothrix larvae LV19, a genome-scale metabolic model of Erysipelothrix larvae LV19. It holds 3 reactions.
The model file names no subsystems; reactions are grouped by the subsystem or pathway that their identifiers have in BiGG, VMH, KEGG or MetaCyc, so a group may be only a fragment of its pathway.

reaction | equation | compartment | EC | gene rule | PMID
DHNPA_1: Dihydroneopterin aldolase | Dihydroneopterin → Glycolaldehyde + 2 Amino 4 hydroxy 6 hydroxymethyl 7 8 dihydropteridine | cytosol | - | - | -
DHPS: Dihydropteroate synthase | 4-Aminobenzoate + 2 Amino 4 hydroxy 6 hydroxymethyl 7 8 dihydropteridine → Dihydropteroate + H2O | cytosol | - | - | -
PABB | Chorismate + Ammonium → 4-amino-4-deoxychorismate + H2O | cytosol | 2.6.1.85 | - | -